A KEGG organism pathway
Organism: Acidianus manzaensis (Prokaryotes > Archaea > Thermoproteota > Acidianus)
Derived from the reference map by orthology, which does not show that the pathway is active here.

[Reactions]
  2-Bromomaleylacetate => 2-Maleylacetate. 2-Bromomaleylacetate + NADH + H+ <=> 2-Maleylacetate + NAD+ + Bromide (R07781, EC 1.3.1.32). Catalysed by maleylacetate reductase: B6F84_05205.
  5-Fluoromuconolactone => 2-Maleylacetate. 5-Fluoromuconolactone + H2O <=> 2-Maleylacetate + Hydrofluoric acid (R08120, EC 3.1.1.45). Catalysed by carboxymethylenebutenolidase: B6F84_05640.
  4-Fluoromuconolactone => 2-Maleylacetate. 4-Fluoromuconolactone + H2O <=> 2-Maleylacetate + Hydrofluoric acid (R08121, EC 3.1.1.45). Catalysed by carboxymethylenebutenolidase: B6F84_05640.

The pathway described above: Fluorobenzoate degradation - Acidianus manzaensis
KEGG pathway aman00364
Class: Metabolism > Xenobiotics biodegradation and metabolism
